allantoin degradation to ureidoglycolate II (ammonia producing) in Enterocloster clostridioformis
Subsystem of YL32 (AGStecher/OMM12-Resource), a genome-scale metabolic model of Enterocloster clostridioformis. It holds 5 reactions and 5 genes.

reaction | equation | compartment | EC | gene rule | PMID
Allantoin amidohydrolase | H2O + Allantoin → Allantoate | cytosol | 3.5.2.5 | QQR00313_1 | -
allantoate amidinohydrolase (decarboxylating) | H2O + 2 H+ + Allantoate → CO2 + NH3 + Ureidoglycine | cytosol | 3.5.3.9 | QQR00323_1 or QQR00324_1 or QQR01251_1 or QQR02524_1 | -
allantoate amidohydrolase | 2 H2O + 2 H+ + Allantoate → CO2 + 2 NH3 + Ureidoglycolate | cytosol | 3.5.3.9 | QQR00323_1 or QQR00324_1 or QQR01251_1 or QQR02524_1 | -
Allantoin amidohydrolase | H2O + (R)-Allantoin → Allantoate | cytosol | 3.5.2.5 | QQR00313_1 | -
(S)(+)-Allantoin amidohydrolase | H2O + (S)-(+)-allantoin → Allantoate | cytosol | 3.5.2.5 | QQR00313_1 | -